Protein glycosylation in Neodiprion lecontei

Class: Protein modification. Proteins placed by automatic annotation (unreviewed entries).

Member: alpha-1,3-mannosyl-glycoprotein 2-beta-N-acetylglucosaminyltransferase (EC 2.4.1.101). Genes: LOC107218866 (A0A6J0BBT0)
  N(4)-(alpha-D-Man-(1->3)-[alpha-D-Man-(1->3)-[alpha-D-Man-(1->6)]-alpha-D-Man-(1->6)]-beta-D-Man-(1->4)-beta-D-GlcNAc-(1->4)-beta-D-GlcNAc)-L-asparaginyl-[protein] (N-glucan mannose isomer 5A1,2) + UDP-N-acetyl-alpha-D-glucosamine = N(4)-{beta-D-GlcNAc-(1->2)-alpha-D-Man-(1->3)-[alpha-D-Man-(1->3)-[alpha-D-Man-(1->6)]-alpha-D-Man-(1->6)]-beta-D-Man-(1->4)-beta-D-GlcNAc-(1->4)-beta-D-GlcNAc}-L-asparaginyl-[protein] + UDP + H(+) [RHEA:11456]
Member: alpha-1,6-mannosyl-glycoprotein 2-beta-N-acetylglucosaminyltransferase (EC 2.4.1.143). Genes: LOC107220216 (A0A6J0BI91)
  an N(4)-{beta-D-GlcNAc-(1->2)-alpha-D-Man-(1->3)-[alpha-D-Man-(1->6)]-beta-D-Man-(1->4)-beta-D-GlcNAc-(1->4)-beta-D-GlcNAc}-L-asparaginyl-[protein] + UDP-N-acetyl-alpha-D-glucosamine = N(4)-{beta-D-GlcNAc-(1->2)-alpha-D-Man-(1->3)-[beta-D-GlcNAc-(1->2)-alpha-D-Man-(1->6)]-beta-D-Man-(1->4)-beta-D-GlcNAc-(1->4)-beta-D-GlcNAc}-L-asparaginyl-[protein] + UDP + H(+) [RHEA:12941]
Member: glycoprotein 6-alpha-L-fucosyltransferase (EC 2.4.1.68). Genes: LOC107223417 (A0A6J0BWW3)
  N(4)-{beta-D-GlcNAc-(1->2)-alpha-D-Man-(1->3)-[beta-D-GlcNAc-(1->2)-alpha-D-Man-(1->6)]-beta-D-Man-(1->4)-beta-D-GlcNAc-(1->4)-beta-D-GlcNAc}-L-asparaginyl-[protein] + GDP-beta-L-fucose = an N(4)-{beta-D-GlcNAc-(1->2)-alpha-D-Man-(1->3)-[beta-D-GlcNAc-(1->2)-alpha-D-Man-(1->6)]-beta-D-Man-(1->4)-beta-D-GlcNAc-(1->4)-[alpha-L-Fuc-(1->6)]-beta-D-GlcNAc}-L-asparaginyl-[protein] + GDP + H(+) [RHEA:12985]
Member: UDP-N-acetylglucosamine--dolichyl-phosphate N-acetylglucosaminephosphotransferase (EC 2.7.8.15). Genes: LOC107217461 (A0A6J0B8I2)
  a di-trans,poly-cis-dolichyl phosphate + UDP-N-acetyl-alpha-D-glucosamine = an N-acetyl-alpha-D-glucosaminyl-diphospho-di-trans,poly-cis-dolichol + UMP [RHEA:13289]
Member: xylosylprotein 4-beta-galactosyltransferase (EC 2.4.1.133). Genes: LOC107218868 (A0A6J0BBT3)
  3-O-(beta-D-xylosyl)-L-seryl-[protein] + UDP-alpha-D-galactose = 3-O-(beta-D-galactosyl-(1->4)-beta-D-xylosyl)-L-seryl-[protein] + UDP + H(+) [RHEA:15297]
Member: dolichyl-phosphate-mannose--protein mannosyltransferase (EC 2.4.1.109). Genes: LOC107219605 (A0A6J0BEQ4), LOC107226441 (A0A6J0C817)
  a di-trans,poly-cis-dolichyl beta-D-mannosyl phosphate + L-seryl-[protein] = 3-O-(alpha-D-mannosyl)-L-seryl-[protein] + a di-trans,poly-cis-dolichyl phosphate + H(+) [RHEA:17377]
  a di-trans,poly-cis-dolichyl beta-D-mannosyl phosphate + L-threonyl-[protein] = 3-O-(alpha-D-mannosyl)-L-threonyl-[protein] + a di-trans,poly-cis-dolichyl phosphate + H(+) [RHEA:53396]
Member: dolichyl-phosphate beta-D-mannosyltransferase (EC 2.4.1.83). Genes: LOC107225370 (A0A6J0C4B8)
  a di-trans,poly-cis-dolichyl phosphate + GDP-alpha-D-mannose = a di-trans,poly-cis-dolichyl beta-D-mannosyl phosphate + GDP [RHEA:21184]
Member: dolichyl-diphosphooligosaccharide--protein glycotransferase (EC 2.4.99.18). Genes: LOC107218121 (A0A6J0BCE0), LOC107221812 (A0A6J0BNZ7)
  a di-trans,poly-cis-dolichyl diphosphooligosaccharide + L-asparaginyl-[protein] = N(4)-(oligosaccharide-(1->4)-N-acetyl-beta-D-glucosaminyl-(1->4)-N-acetyl-beta-D-glucosaminyl)-L-asparaginyl-[protein] + a di-trans,poly-cis-dolichyl diphosphate + H(+) [RHEA:22980]
Member: galactosylgalactosylxylosylprotein 3-beta-glucuronosyltransferase (EC 2.4.1.135). Genes: LOC107217591 (A0A6J0B6I0), LOC107218273 (A0A6J0B9C7), LOC107219715 (A0A6J0BGF1)
  3-O-(beta-D-galactosyl-(1->3)-beta-D-galactosyl-(1->4)-beta-D-xylosyl)-L-seryl-[protein] + UDP-alpha-D-glucuronate = 3-O-(beta-D-GlcA-(1->3)-beta-D-Gal-(1->3)-beta-D-Gal-(1->4)-beta-D-Xyl)-L-seryl-[protein] + UDP + H(+) [RHEA:24168]
Member: GDP-Man:Man2GlcNAc2-PP-dolichol alpha-1,6-mannosyltransferase (EC 2.4.1.257); GDP-Man:Man1GlcNAc2-PP-dolichol alpha-1,3-mannosyltransferase (EC 2.4.1.132). Genes: LOC107223631 (A0A6J0BWP7)
  an alpha-D-Man-(1->3)-beta-D-Man-(1->4)-beta-D-GlcNAc-(1->4)-alpha-D-GlcNAc-diphospho-di-trans,poly-cis-dolichol + GDP-alpha-D-mannose = an alpha-D-Man-(1->3)-[alpha-D-Man-(1->6)]-beta-D-Man-(1->4)-beta-D-GlcNAc-(1->4)-alpha-D-GlcNAc-diphospho-di-trans,poly-cis-dolichol + GDP + H(+) [RHEA:29519]
  a beta-D-Man-(1->4)-beta-D-GlcNAc-(1->4)-alpha-D-GlcNAc-diphospho-di-trans,poly-cis-dolichol + GDP-alpha-D-mannose = an alpha-D-Man-(1->3)-beta-D-Man-(1->4)-beta-D-GlcNAc-(1->4)-alpha-D-GlcNAc-diphospho-di-trans,poly-cis-dolichol + GDP + H(+) [RHEA:29515]
Member: GDP-Man:Man3GlcNAc2-PP-dolichol alpha-1,2-mannosyltransferase (EC 2.4.1.131). Genes: LOC107224525 (A0A6J0C0K2)
  an alpha-D-Man-(1->3)-[alpha-D-Man-(1->6)]-beta-D-Man-(1->4)-beta-D-GlcNAc-(1->4)-alpha-D-GlcNAc-diphospho-di-trans,poly-cis-dolichol + 2 GDP-alpha-D-mannose = an alpha-D-Man-(1->2)-alpha-D-Man-(1->2)-alpha-D-Man-(1->3)-[alpha-D-Man-(1->6)]-beta-D-Man-(1->4)-beta-D-GlcNAc-(1->4)-alpha-D-GlcNAc-diphospho-di-trans,poly-cis-dolichol + 2 GDP + 2 H(+) [RHEA:29523]
Member: dolichyl-P-Man:Man7GlcNAc2-PP-dolichol alpha-1,6-mannosyltransferase (EC 2.4.1.260). Genes: LOC107223641 (A0A6J0BXC0)
  an alpha-D-Man-(1->2)-alpha-D-Man-(1->2)-alpha-D-Man-(1->3)-[alpha-D-Man-(1->2)-alpha-D-Man-(1->3)-alpha-D-Man-(1->6)]-beta-D-Man-(1->4)-beta-D-GlcNAc-(1->4)-alpha-D-GlcNAc-diphospho-di-trans,poly-cis-dolichol + a di-trans,poly-cis-dolichyl beta-D-mannosyl phosphate = an alpha-D-Man-(1->2)-alpha-D-Man-(1->2)-alpha-D-Man-(1->3)-[alpha-D-Man-(1->2)-alpha-D-Man-(1->3)-[alpha-D-Man-(1->6)]-alpha-D-Man-(1->6)]-beta-D-Man-(1->4)-beta-D-GlcNAc-(1->4)-alpha-D-GlcNAc-diphospho-di-trans,poly-cis-dolichol + a di-trans,poly-cis-dolichyl phosphate + H(+) [RHEA:29535]
Member. Genes: LOC107217995 (A0A6J0B8A6)
  3-O-[beta-D-Xyl-(1->4)-Rib-ol-P-Rib-ol-P-3-beta-D-GalNAc-(1->3)-beta-D-GlcNAc-(1->4)-(O-6-P-alpha-D-Man)]-Thr-[protein] + UDP-alpha-D-glucuronate = 3-O-[beta-D-GlcA-(1->3)-beta-D-Xyl-(1->4)-Rib-ol-P-Rib-ol-P-3-beta-D-GalNAc-(1->3)-beta-D-GlcNAc-(1->4)-(O-6-P-alpha-D-Man)]-Thr-[protein] + UDP + H(+) [RHEA:46860]
Member: polypeptide N-acetylgalactosaminyltransferase (EC 2.4.1.41). Genes: LOC107219802 (A0A6J0BGP0), LOC107223594 (A0A6J0BV86)
  L-threonyl-[protein] + UDP-N-acetyl-alpha-D-galactosamine = a 3-O-[N-acetyl-alpha-D-galactosaminyl]-L-threonyl-[protein] + UDP + H(+) [RHEA:52424]
  L-seryl-[protein] + UDP-N-acetyl-alpha-D-galactosamine = a 3-O-[N-acetyl-alpha-D-galactosaminyl]-L-seryl-[protein] + UDP + H(+) [RHEA:23956]
Member: ditrans,polycis-polyprenyl diphosphate synthase [(2E,6E)-farnesyl diphosphate specific] (EC 2.5.1.87). Genes: LOC107227528 (A0A6J0CCN4)
  n isopentenyl diphosphate + (2E,6E)-farnesyl diphosphate = a di-trans,poly-cis-polyprenyl diphosphate + n diphosphate [RHEA:53008]
Member: dolichyl-phosphate-mannose--protein mannosyltransferase (EC 2.4.1.109). Genes: LOC107218515 (A0A6J0BC97), LOC107227108 (A0A6J0CAP5)
  a di-trans,poly-cis-dolichyl beta-D-mannosyl phosphate + L-threonyl-[protein] = 3-O-(alpha-D-mannosyl)-L-threonyl-[protein] + a di-trans,poly-cis-dolichyl phosphate + H(+) [RHEA:53396]
  a di-trans,poly-cis-dolichyl beta-D-mannosyl phosphate + L-seryl-[protein] = 3-O-(alpha-D-mannosyl)-L-seryl-[protein] + a di-trans,poly-cis-dolichyl phosphate + H(+) [RHEA:17377]
Member: peptide-O-fucosyltransferase (EC 2.4.1.221). Genes: LOC107223908 (A0A6J0BY20)
  L-threonyl-[protein] + GDP-beta-L-fucose = 3-O-(alpha-L-fucosyl)-L-threonyl-[protein] + GDP + H(+) [RHEA:70491]
  L-seryl-[protein] + GDP-beta-L-fucose = 3-O-(alpha-L-fucosyl)-L-seryl-[protein] + GDP + H(+) [RHEA:63644]
Member: polyprenal reductase (EC 1.3.1.94). Genes: LOC107222435 (A0A6J0BS00)
  a di-trans,poly-cis-dolichal + NADP(+) = a di-trans,poly-cis-polyprenal + NADPH + H(+) [RHEA:80727]
Other members. Genes: LOC107216472 (A0A6J0B299), LOC107217048 (A0A6J0B6T9), LOC107216633 (A0A6J0B6Z9), LOC107217572 (A0A6J0BAB1), LOC107219385 (A0A6J0BDV1), LOC107218511 (A0A6J0BDW2), LOC107220001 (A0A6J0BGD1), LOC107219834 (A0A6J0BGV3), LOC107219802 (A0A6J0BHG2), LOC107220140 (A0A6J0BHY5), LOC107220351 (A0A6J0BHZ2), LOC107220662 (A0A6J0BM04), LOC107221278 (A0A6J0BM73), LOC107222236 (A0A6J0BRS5), LOC107223445 (A0A6J0BVZ1), LOC107223843 (A0A6J0BW50), LOC107223596 (A0A6J0BWJ6), LOC107225587 (A0A6J0C2S4), LOC107226149 (A0A6J0C4W0), LOC107226087 (A0A6J0C6P5), LOC107226086 (A0A6J0C6T9), LOC107226493 (A0A6J0C8A8), LOC107227911 (A0A6J0CD79)
